MapMan bin: Phytohormone action > brassinosteroid > perception and signal transduction
Species: Spirodela polyrhiza
Database: MapMan bin assignment (MapMan store resource 545)
Identifier: 11.3.2
Parent bin: Phytohormone action > brassinosteroid
Child terms with annotated genes: Phytohormone action > brassinosteroid > perception and signal transduction > receptor complex (9); Phytohormone action > brassinosteroid > perception and signal transduction > protein phosphatase (BSU/BSL) (3); Phytohormone action > brassinosteroid > perception and signal transduction > protein kinase (BIN2) (2); Phytohormone action > brassinosteroid > perception and signal transduction > transcription factor (BES/BZR) (5); Phytohormone action > brassinosteroid > perception and signal transduction > scaffold protein (TTL) (2)

Phytohormone action > brassinosteroid > perception and signal transduction > receptor complex (9):
- spipo5g0062900
- spipo12g0024900
- spipo11g0038900
- spipo0g0139200
- spipo21g0015200
- spipo15g0004800
- spipo23g0009100
- spipo1g0032100
- spipo14g0003200

Phytohormone action > brassinosteroid > perception and signal transduction > protein phosphatase (BSU/BSL) (3):
- spipo24g0032300
- spipo3g0087900
- spipo6g0007500

Phytohormone action > brassinosteroid > perception and signal transduction > protein kinase (BIN2) (2):
- spipo18g0019800
- spipo14g0030500

Phytohormone action > brassinosteroid > perception and signal transduction > transcription factor (BES/BZR) (5):
- spipo8g0052300
- spipo18g0018800
- spipo3g0103500
- spipo2g0100600
- spipo27g0017700

Phytohormone action > brassinosteroid > perception and signal transduction > scaffold protein (TTL) (2):
- spipo14g0023200
- spipo26g0017800
